Organism: Nitrincola tibetensis. Proteins placed by automatic annotation (unreviewed entries).

Sub-pathway: (S)-tetrahydrodipicolinate from L-aspartate
Step 1 of 4: aspartate kinase (EC 2.7.2.4). Genes: DN062_14630 (A0A364NJE3)
  L-aspartate + ATP = 4-phospho-L-aspartate + ADP [RHEA:23776]
Step 2 of 4: aspartate-semialdehyde dehydrogenase (EC 1.2.1.11). Genes: asd (DN062_15030, A0A364NJ18)
  L-aspartate 4-semialdehyde + phosphate + NADP(+) = 4-phospho-L-aspartate + NADPH + H(+) [RHEA:24284]
Step 3 of 4: 4-hydroxy-tetrahydrodipicolinate synthase (EC 4.3.3.7). Genes: dapA (DN062_06720, A0A364NMZ7)
  L-aspartate 4-semialdehyde + pyruvate = (2S,4S)-4-hydroxy-2,3,4,5-tetrahydrodipicolinate + H2O + H(+) [RHEA:34171]
Step 4 of 4: 4-hydroxy-tetrahydrodipicolinate reductase (EC 1.17.1.8). Genes: dapB (DN062_08955, A0A364NMU5)
  (S)-2,3,4,5-tetrahydrodipicolinate + NADP(+) + H2O = (2S,4S)-4-hydroxy-2,3,4,5-tetrahydrodipicolinate + NADPH + H(+) [RHEA:35331]
  (S)-2,3,4,5-tetrahydrodipicolinate + NAD(+) + H2O = (2S,4S)-4-hydroxy-2,3,4,5-tetrahydrodipicolinate + NADH + H(+) [RHEA:35323]

Sub-pathway: LL-2,6-diaminopimelate from (S)-tetrahydrodipicolinate (succinylase route)
Step 1 of 3: 2,3,4,5-tetrahydropyridine-2,6-dicarboxylate N-succinyltransferase (EC 2.3.1.117). Genes: dapD (DN062_14470, A0A364NJ75)
  (S)-2,3,4,5-tetrahydrodipicolinate + succinyl-CoA + H2O = (S)-2-succinylamino-6-oxoheptanedioate + CoA [RHEA:17325]
Step 3 of 3: succinyl-diaminopimelate desuccinylase (EC 3.5.1.18). Genes: dapE (DN062_14475, A0A364NJQ1)
  N-succinyl-(2S,6S)-2,6-diaminopimelate + H2O = (2S,6S)-2,6-diaminopimelate + succinate [RHEA:22608]

Sub-pathway: DL-2,6-diaminopimelate from LL-2,6-diaminopimelate
Step 1 of 1: diaminopimelate epimerase (EC 5.1.1.7). Genes: dapF (DN062_04700, A0A364NPG9)
  (2S,6S)-2,6-diaminopimelate = meso-2,6-diaminopimelate [RHEA:15393]

Sub-pathway: L-lysine from DL-2,6-diaminopimelate
Step 1 of 1: diaminopimelate decarboxylase (EC 4.1.1.20). Genes: lysA (DN062_04695, A0A364NNW1)
  meso-2,6-diaminopimelate + H(+) = L-lysine + CO2 [RHEA:15101]

Pathway: L-lysine biosynthesis via DAP pathway (amino-acid biosynthesis) in Nitrincola tibetensis.
